A KEGG organism pathway
Organism: Hymenobacter qilianensis (Prokaryotes > Bacteria > Bacteroidota > Hymenobacter)
The steps and any description are KEGG's general ones. This genome's genes are matched to them by orthology.

## Reactions
  L-Asparagine => L-Aspartate. L-Asparagine + H2O <=> L-Aspartate + Ammonia (R00485, EC 3.5.1.1). Catalysed by L-asparaginase / beta-aspartyl-peptidase: H9L05_15345.
  3-Cyano-L-alanine => gamma-Glutamyl-beta-cyanoalanine. 3-Cyano-L-alanine + L-Glutamate <=> gamma-Glutamyl-beta-cyanoalanine + H2O (R03970, EC 2.3.2.2). Catalysed by gamma-glutamyltranspeptidase / glutathione hydrolase: ggt (H9L05_12570).
  3-Aminopropiononitrile => gamma-Glutamyl-beta-aminopropiononitrile. 3-Aminopropiononitrile + L-Glutamate <=> gamma-Glutamyl-beta-aminopropiononitrile + H2O (R03971, EC 2.3.2.2). Catalysed by gamma-glutamyltranspeptidase / glutathione hydrolase: ggt.
  Dhurrin => (S)-4-Hydroxymandelonitrile. Dhurrin + H2O <=> (S)-4-Hydroxymandelonitrile + beta-D-Glucose (R10035, EC 3.2.1.21). Catalysed by beta-glucosidase: H9L05_13010, H9L05_20760.
  Prunasin => Mandelonitrile. Prunasin + H2O <=> Mandelonitrile + D-Glucose (R02558, EC 3.2.1.21). Catalysed by beta-glucosidase: H9L05_13010, H9L05_20760.
  Amygdalin => Prunasin. Prunasin + D-Glucose <=> Amygdalin + H2O (R02985, EC 3.2.1.21). Catalysed by beta-glucosidase: H9L05_13010, H9L05_20760.
  Lotaustralin => (2R)-2-Hydroxy-2-methylbutanenitrile. Lotaustralin + H2O <=> (2R)-2-Hydroxy-2-methylbutanenitrile + beta-D-Glucose (R10039, EC 3.2.1.21). Catalysed by beta-glucosidase: H9L05_13010, H9L05_20760.
  Linamarin => Acetone cyanohydrin. Linamarin + H2O <=> Acetone cyanohydrin + beta-D-Glucose (R10040, EC 3.2.1.21). Catalysed by beta-glucosidase: H9L05_13010, H9L05_20760.

This pathway is Cyanoamino acid metabolism - Hymenobacter qilianensis.
KEGG pathway hqi00460
Class: Metabolism > Metabolism of other amino acids
